EMBL GEMs Lactobacillus capillatus DSM 19910: Oxidative Phosphorylation
Organism: Lactobacillus capillatus DSM 19910
9 reactions and 10 genes.
The model file names no subsystems; reactions are grouped by the subsystem or pathway that their identifiers have in BiGG, VMH, KEGG or MetaCyc, so a group may be only a fragment of its pathway.

1. Calcium transport via ABC system (CA2abc), EC 3.6.3.8
   ATP [cytosol] + H2O [cytosol] + Calcium [extracellular space] → ADP [cytosol] + Calcium [cytosol] + H+ [cytosol] + Phosphate [cytosol]
   Genes: WP_057745854.1

2. Glycerol-3-phosphate dehydrogenase (ubiquinone-8) (G3PD5)
   Glycerol 3-phosphate + Ubiquinone-8 → Dihydroxyacetone phosphate + Ubiquinol-8  (cytosol)
   Genes: WP_057745992.1

3. Glycerol-3-phosphate dehydrogenase (menaquinone-8) (G3PD6)
   Glycerol 3-phosphate + Menaquinone 8 → Dihydroxyacetone phosphate + Menaquinol 8  (cytosol)
   Genes: WP_057745992.1

4. Glucose dehydrogenase (ubiquinone-8 as acceptor) (periplasm) (GLCDpp)
   Ubiquinone-8 [cytosol] + D-Glucose [periplasm] + H2O [periplasm] → Ubiquinol-8 [cytosol] + D-Gluconate [periplasm] + H+ [periplasm]
   Genes: WP_083478737.1

5. NADPH Quinone Reductase (Ubiquinone-8) (NADPHQR2)
   H+ + NADPH + Ubiquinone-8 → NADP+ + Ubiquinol-8  (cytosol)
   Genes: WP_057744205.1 or WP_057745191.1

6. QRr
   H+ + NADPH + Ubiquinone → NADP+ + Ubiquinol  (cytosol)
   Genes: WP_057743781.1

7. Thioredoxin reductase (NADPH) (TRDR), EC 1.8.1.9
   H+ + NADPH + Oxidized thioredoxin → NADP+ + Reduced thioredoxin  (cytosol)
   Genes: WP_057742452.1 or WP_057742577.1 or WP_057742751.1 or WP_057743037.1

8. Dimethyl sulfoxide reductase (Demethylmenaquinol 8) (DMSOR2e)
   2-Demethylmenaquinol 8 [cytosol] + Dimethyl sulfoxide [extracellular space] → 2-Demethylmenaquinone 8 [cytosol] + Dimethyl sulfide [extracellular space] + H2O [extracellular space]

9. Glycerol-3-phosphate dehydrogenase (demethylmenaquinone-8) (G3PD7), EC 1.1.99.5
   2-Demethylmenaquinone 8 + Glycerol 3-phosphate → 2-Demethylmenaquinol 8 + Dihydroxyacetone phosphate  (cytosol)
   Genes: WP_057745992.1